One subsystem of Path2Models BMID000000141354, a genome-scale metabolic model of Drosophila pseudoobscura pseudoobscura: 16 reactions and 23 genes.
The model assigns no subsystems; reactions are grouped by the KEGG pathway of their KEGG reaction, so a group may be only a fragment of its pathway. Arrows are two-way because the pipeline did not curate directions.

reaction | equation | compartment | EC | gene rule | PMID
R07762 | CO(2) + 3-Oxostearoyl-[acp] + holo-[acyl-carrier protein] <=> carboxyacetyl-[acyl-carrier protein] + palmitoyl-[acyl-carrier protein] | intracellular | 2.3.1.179, 2.3.1.199, 2.3.1.41 | Dpse_GA26596 | -
Palmitoyl-CoA hydrolase | H2O + palmitoyl-CoA <=> H(+) + palmitate + CoA | intracellular | 3.1.2.2, 3.1.2.22 | Dpse_GA11401 or Dpse_GA18478 or Dpse_GA17806 or Dpse_GA18225 or Dpse_GA21288 | -
R07952 | H(+) + NADH(2-) + (6Z,9Z,12Z,15Z,18Z)-3-Oxotetracosapenta-6,9,12,15,18-enoyl-CoA <=> NAD(+) + (6Z,9Z,12Z,15Z,18Z)-3-Hydroxytetracosapenta-6,9,12,15,18-enoyl-CoA | intracellular | 1.1.1.211 | Dpse_GA18151 | -
R07951 | H2O + (2E,6Z,9Z,12Z,15Z,18Z)-Tetracosahexa-2,6,9,12,15,18-enoyl-CoA <=> (6Z,9Z,12Z,15Z,18Z)-3-Hydroxytetracosapenta-6,9,12,15,18-enoyl-CoA | intracellular | 4.2.1.- | Dpse_GA18151 | -
R07765 | H(+) + NADH(2-) + (2E)-Octadecenoyl-[acp] <=> Octadecanoyl-[acyl-carrier protein] + NAD(+) | intracellular | 1.3.1.93 | Dpse_GA10597 | -
Acyl-[acyl-carrier-protein],hydrogen-donor:oxygen oxidoreductase | Oleoyl-[acyl-carrier protein] + 2 H2O + an oxidized electron acceptor <=> Octadecanoyl-[acyl-carrier protein] + AH2 + dioxygen | intracellular | 1.14.19.2 | Dpse_GA19204 or Dpse_GA19234 or Dpse_GA20691 or Dpse_GA21221 or Dpse_GA22002 or Dpse_GA22005 or Dpse_GA23412 or Dpse_GA26941 | -
steroyl-CoA,hydrogen-donor:oxygen oxidoreductase | 2 H(+) + 2 ferrocytochrome b5 + stearoyl-CoA(4-) + dioxygen <=> 2 ferricytochrome b5 + 2 H2O + oleoyl-CoA(4-) | intracellular | 1.14.19.1 | Dpse_GA19204 or Dpse_GA19234 or Dpse_GA20691 or Dpse_GA21221 or Dpse_GA22002 or Dpse_GA22005 or Dpse_GA23412 or Dpse_GA26941 | -
R07936 | H(+) + NADH(2-) + (6Z,9Z,12Z,15Z,18Z,21Z)-3-Oxotetracosahexa-6,9,12,15,18,21-enoyl-CoA <=> NAD(+) + (6Z,9Z,12Z,15Z,18Z,21Z)-3-Hydroxytetracosahexa-6,9,12,15,18,21- enoyl-CoA | intracellular | 1.1.1.211 | Dpse_GA18151 | -
R07935 | H2O + (2E,6Z,9Z,12Z,15Z,18Z,21Z)-Tetracosahepta-2,6,9,12,15,18,21-enoyl- CoA <=> (6Z,9Z,12Z,15Z,18Z,21Z)-3-Hydroxytetracosahexa-6,9,12,15,18,21- enoyl-CoA | intracellular | 4.2.1.-, 4.2.1.74 | Dpse_GA18151 | -
R07950 | FAD + (6Z,9Z,12Z,15Z,18Z)-Tetracosapentaenoyl-CoA <=> FADH2 + (2E,6Z,9Z,12Z,15Z,18Z)-Tetracosahexa-2,6,9,12,15,18-enoyl-CoA | intracellular | 1.3.3.6 | Dpse_GA14550 or Dpse_GA18591 or Dpse_GA21857 or Dpse_GA21980 or Dpse_GA21981 | -
R07759 | H(+) + 3-oxooctadecanoyl-CoA(4-) + NADPH <=> 3-hydroxyoctadecanoyl-CoA(4-) + NADP(+) | intracellular | 1.1.1.-, 1.1.1.211, 1.1.1.330 | Dpse_GA12987 | -
R07760 | H2O + trans-2-octadecenoyl-CoA(4-) <=> 3-hydroxyoctadecanoyl-CoA(4-) | intracellular | 4.2.1.-, 4.2.1.134, 4.2.1.17, 4.2.1.74 | Dpse_GA19829 | -
R07763 | H(+) + 3-Oxostearoyl-[acp] + NADPH <=> 3-Hydroxyoctadecanoyl-[acp] + NADP(+) | intracellular | 1.1.1.100 | Dpse_GA12987 | -
R07764 | H2O + (2E)-Octadecenoyl-[acp] <=> 3-Hydroxyoctadecanoyl-[acp] | intracellular | 4.2.1.134 | Dpse_GA19829 | -
R07761 | H(+) + NADPH + trans-2-octadecenoyl-CoA(4-) <=> stearoyl-CoA(4-) + NADP(+) | intracellular | 1.3.1.-, 1.3.1.38 | Dpse_GA10597 | -
R07934 | FAD + (6Z,9Z,12Z,15Z,18Z,21Z)-Tetracosahexaenoyl-CoA <=> FADH2 + (2E,6Z,9Z,12Z,15Z,18Z,21Z)-Tetracosahepta-2,6,9,12,15,18,21-enoyl- CoA | intracellular | 1.3.3.6 | Dpse_GA14550 or Dpse_GA18591 or Dpse_GA21857 or Dpse_GA21980 or Dpse_GA21981 | -

Genes: Dpse_GA26596, Dpse_GA11401, Dpse_GA18478, Dpse_GA17806, Dpse_GA18225, Dpse_GA21288, Dpse_GA18151, Dpse_GA14550, Dpse_GA18591, Dpse_GA21857, Dpse_GA21980, Dpse_GA21981, Dpse_GA12987, Dpse_GA19829, Dpse_GA10597, Dpse_GA19204, Dpse_GA19234, Dpse_GA20691, Dpse_GA21221, Dpse_GA22002, Dpse_GA22005, Dpse_GA23412, Dpse_GA26941

Subsystem: Biosynthesis of unsaturated fatty acids